Organism: Humibacter ginsenosidimutans. Proteins placed by automatic annotation (unreviewed entries).

Sub-pathway: 2-hydroxy-3-oxobutyl phosphate from D-ribulose 5-phosphate
Step 1 of 1: 3,4-dihydroxy-2-butanone-4-phosphate synthase (EC 4.1.99.12); GTP cyclohydrolase II (EC 3.5.4.25). Genes: ribB (FPZ11_17905, A0A5B8M9M1)
  D-ribulose 5-phosphate = (2S)-2-hydroxy-3-oxobutyl phosphate + formate + H(+) [RHEA:18457]
  GTP + 4 H2O = 2,5-diamino-6-hydroxy-4-(5-phosphoribosylamino)-pyrimidine + formate + 2 phosphate + 3 H(+) [RHEA:23704]

Sub-pathway: 5-amino-6-(D-ribitylamino)uracil from GTP
Step 2 of 4: diaminohydroxyphosphoribosylaminopyrimidine deaminase (EC 3.5.4.26); 5-amino-6-(5-phosphoribosylamino)uracil reductase (EC 1.1.1.193). Genes: ribD (FPZ11_17915, A0A5B8MAZ3)
  2,5-diamino-6-hydroxy-4-(5-phosphoribosylamino)-pyrimidine + H2O + H(+) = 5-amino-6-(5-phospho-D-ribosylamino)uracil + NH4(+) [RHEA:21868]
  5-amino-6-(5-phospho-D-ribitylamino)uracil + NADP(+) = 5-amino-6-(5-phospho-D-ribosylamino)uracil + NADPH + H(+) [RHEA:17845]

Sub-pathway: riboflavin from 2-hydroxy-3-oxobutyl phosphate and 5-amino-6-(D-ribitylamino)uracil
Step 1 of 2: 6,7-dimethyl-8-ribityllumazine synthase (EC 2.5.1.78). Genes: ribH (FPZ11_17900, A0A5B8M8J6)
  (2S)-2-hydroxy-3-oxobutyl phosphate + 5-amino-6-(D-ribitylamino)uracil = 6,7-dimethyl-8-(1-D-ribityl)lumazine + phosphate + 2 H2O + H(+) [RHEA:26152]

Pathway: riboflavin biosynthesis (cofactor biosynthesis) in Humibacter ginsenosidimutans.
